One subsystem of EMBL GEMs Halomonas shengliensis CGMCC 1 6444, a genome-scale metabolic model of Halomonas shengliensis CGMCC 1 6444: 11 reactions and 19 genes.
The model file names no subsystems; reactions are grouped by the subsystem or pathway that their identifiers have in BiGG, VMH, KEGG or MetaCyc, so a group may be only a fragment of its pathway.

1. Alanyl aminopeptidase (cys-gly), EC 3.4.13.18
   Cys-Gly + H2O → L-Cysteine + Glycine  (cytosol)
   Genes: WP_089678127.1 or WP_089679572.1 or WP_089679629.1 or WP_089679693.1

2. Cysteine desulfurase
   L-Cysteine → L-Alanine + Sulfur  (cytosol)
   Genes: WP_089679629.1

3. Sulfate adenyltransferase, EC 2.7.7.4
   ATP + GTP + H2O + Sulfate → Adenosine 5'-phosphosulfate + GDP + Phosphate + Diphosphate  (cytosol)
   Genes: WP_089680863.1 or (WP_089678057.1 and WP_089678059.1) or (WP_089678059.1 and WP_089679960.1)

4. Adenylyl-sulfate kinase, EC 2.7.1.25
   Adenosine 5'-phosphosulfate + ATP → ADP + H+ + 3'-Phosphoadenylyl sulfate  (cytosol)

5. Phosphoadenylyl-sulfate reductase (thioredoxin), EC 1.8.4.8
   3'-Phosphoadenylyl sulfate + Reduced thioredoxin → 2 H+ + Adenosine 3',5'-bisphosphate + Sulfite + Oxidized thioredoxin  (cytosol)
   Genes: WP_089678225.1 or WP_089678227.1 or WP_089679954.1 or (WP_089677152.1 and WP_089679954.1) or (WP_089678225.1 and WP_089679954.1)

6. 3',5'-bisphosphate nucleotidase, EC 3.1.3.7
   H2O + Adenosine 3',5'-bisphosphate → AMP + Phosphate  (cytosol)
   Genes: WP_089679964.1

7. Sulfite reductase  NADPH2, EC 1.8.1.2
   5 H+ + 3 Nicotinamide adenine dinucleotide phosphate - reduced + Sulfite → 3 H2O + Hydrogen sulfide + 3 Nicotinamide adenine dinucleotide phosphate  (cytosol)
   Genes: WP_023006842.1

8. Cysteine synthase, EC 2.5.1.65
   O-Acetyl-L-serine + Hydrogen sulfide → Acetate + L-Cysteine + H+  (cytosol)
   Genes: WP_023004861.1

9. Phosphoadenylyl-sulfate reductase (glutaredoxin), EC 1.8.4.8
   Glutaredoxin (reduced) + 3'-Phosphoadenylyl sulfate → Glutaredoxin (oxidized) + 2 H+ + Adenosine 3',5'-bisphosphate + Sulfite  (cytosol)
   Genes: WP_023005207.1 or WP_089677465.1 or WP_089679954.1 or (WP_023005207.1 and WP_089679954.1) or (WP_089677465.1 and WP_089679954.1)

10. Serine O-acetyltransferase, EC 2.3.1.30
   Acetyl-CoA + L-Serine ⇌ O-Acetyl-L-serine + Coenzyme A  (cytosol)
   Genes: WP_089679627.1

11. O-acetyl-L-serine sulfhydrylase, EC 2.5.1.47
   O-Acetyl-L-serine + Thiosulfate → Acetate + S-Sulfo-L-cysteine  (cytosol)
   Genes: WP_023004861.1 or WP_089677097.1

Genes: WP_089678127.1, WP_089679572.1, WP_089679629.1, WP_089679693.1, WP_089679964.1, WP_023004861.1, WP_089678225.1, WP_089678227.1, WP_089679954.1, WP_089677152.1, WP_023005207.1, WP_089677465.1, WP_089680863.1, WP_089678057.1, WP_089678059.1, WP_089679960.1, WP_089679627.1, WP_089677097.1, WP_023006842.1

Subsystem: Cysteine Metabolism